Purine metabolism in Millisia brevis NBRC 105863
Subsystem of EMBL GEMs Millisia brevis NBRC 105863, a genome-scale metabolic model of Millisia brevis NBRC 105863. It holds 3 reactions and 3 genes.
The model file names no subsystems; reactions are grouped by the subsystem or pathway that their identifiers have in BiGG, VMH, KEGG or MetaCyc, so a group may be only a fragment of its pathway.

1. Allantoin transport in via proton symport (ALLTNt2r)
   Allantoin [extracellular space] + H+ [extracellular space] ⇌ Allantoin [cytosol] + H+ [cytosol]
   Genes: WP_084350634.1

2. Gnnuc (GNNUC), EC 3.2.2.8
   Guanosine + H2O → Guanine + D-Ribose  (cytosol)
   Genes: WP_066912726.1

3. Nucleoside diphosphate kinase  ATPIDP (NDPK9), EC 2.7.4.6
   ATP + IDP → ADP + ITP  (cytosol)
   Genes: WP_066904580.1